Organism: Desulfosporosinus lacus DSM 15449. Proteins placed by automatic annotation (unreviewed entries).

Sub-pathway: D-alanine from L-alanine
Step 1 of 1: alanine racemase (EC 5.1.1.1). Genes: SAMN02746098_03262 (A0A1M5ZHG5)
  L-alanine = D-alanine [RHEA:20249]

Pathway: D-alanine biosynthesis (amino-acid biosynthesis) in Desulfosporosinus lacus DSM 15449.
